EMBL GEMs Thioclava marina 11 10 0 13: Nucleotides and nucleic acids
Organism: Thioclava marina 11 10 0 13
6 reactions and 5 genes.
The model file names no subsystems; reactions are grouped by the subsystem or pathway that their identifiers have in BiGG, VMH, KEGG or MetaCyc, so a group may be only a fragment of its pathway.

- H2O + 3'-AMP → Adenosine + Phosphate in the cytosol. 3  nucleotidase  3  AMP (EC 3.1.3.6), encoded by WP_078573710.1.
- H2O + 3'-UMP → Phosphate + Uridine in the cytosol. 3  nucleotidase  3  UMP (EC 3.1.3.6), encoded by WP_078573710.1.
- H2O + 3'-cmp → Cytidine + Phosphate in the cytosol. 3  nucleotidase  3  cMP (EC 3.1.3.6), encoded by WP_078573710.1.
- H2O + 3'-GMP → Guanosine + Phosphate in the cytosol. 3  nucleotidase  guanosine 3  phosphate (EC 3.1.3.6), encoded by WP_078573710.1.
- ATP + N2-Formyl-N1-(5-phospho-D-ribosyl)glycinamide + L-Glutamine + H2O → ADP + 2-(Formamido)-N1-(5-phospho-D-ribosyl)acetamidine + L-Glutamate + 2 H+ + Phosphate in the cytosol. Phosphoribosylformylglycinamidine synthase (EC 6.3.5.3), encoded by WP_038073125.1 and WP_078527962.1 and WP_078573744.1.
- 2 H2O + O2 + Urate → Allantoin + CO2 + Hydrogen peroxide in the cytosol. Uricase (EC 1.7.3.3), encoded by WP_078524800.1.

Genes: WP_078573710.1, WP_038073125.1, WP_078527962.1, WP_078573744.1, WP_078524800.1